Clusters of the STRING functional association network
Organism: Streptomyces sclerotialus

Mixed, incl. Sugar (and other) transporter, and Sialic acid transport: GCA_000720555_00074; GCA_000720555_00215; GCA_000720555_00561; GCA_000720555_00880; GCA_000720555_00881; GCA_000720555_01076; GCA_000720555_01077; GCA_000720555_02279; GCA_000720555_02684; GCA_000720555_02795; GCA_000720555_03840; GCA_000720555_04171; GCA_000720555_04172; GCA_000720555_04517; GCA_000720555_04518; GCA_000720555_04519; GCA_000720555_05911; GCA_000720555_06312
Mixed, incl. Sugar (and other) transporter, and Sialic acid transport: GCA_000720555_00074; GCA_000720555_00215; GCA_000720555_00561; GCA_000720555_01076; GCA_000720555_01077; GCA_000720555_02279; GCA_000720555_02684; GCA_000720555_02795; GCA_000720555_03840; GCA_000720555_04171; GCA_000720555_04172; GCA_000720555_05911; GCA_000720555_06312
Sugar (and other) transporter, and Major Facilitator Superfamily: GCA_000720555_00074; GCA_000720555_00215; GCA_000720555_02684; GCA_000720555_02795; GCA_000720555_05911
LytR_cpsA_psr family, and Alkylated DNA binding: GCA_000720555_06654; GCA_000720555_06656; GCA_000720555_06657; GCA_000720555_06658; GCA_000720555_06659; GCA_000720555_06660
Mixed, incl. Arabinose metabolic process, and Sulfuric ester hydrolase activity: GCA_000720555_00880; GCA_000720555_00881; GCA_000720555_04517; GCA_000720555_04518; GCA_000720555_04519
Mixed, incl. PemK-like, MazF-like toxin of type II toxin-antitoxin system, and HxlR-like helix-turn-helix: GCA_000720555_00700; GCA_000720555_02908; GCA_000720555_02909; GCA_000720555_03102; GCA_000720555_03103; GCA_000720555_03104; GCA_000720555_04683; GCA_000720555_05012; GCA_000720555_05537; GCA_000720555_05538; GCA_000720555_06563; GCA_000720555_06565; GCA_000720555_06567; GCA_000720555_06568
PemK-like, MazF-like toxin of type II toxin-antitoxin system, and HxlR-like helix-turn-helix: GCA_000720555_00700; GCA_000720555_03102; GCA_000720555_03103; GCA_000720555_03104; GCA_000720555_04683; GCA_000720555_05012
Mixed, incl. Transcriptional regulator PadR-like family, and Oxidoreductase family, NAD-binding Rossmann fold: GCA_000720555_05537; GCA_000720555_05538; GCA_000720555_06563; GCA_000720555_06565; GCA_000720555_06567; GCA_000720555_06568
Mixed, incl. Amino acid transmembrane transporter activity, and Universal stress protein family: GCA_000720555_00038; GCA_000720555_00317; GCA_000720555_00458; GCA_000720555_00459; GCA_000720555_00545; GCA_000720555_00546; GCA_000720555_00948; GCA_000720555_00951; GCA_000720555_01691; GCA_000720555_02240; GCA_000720555_02611; GCA_000720555_02913; GCA_000720555_03088; GCA_000720555_03092; GCA_000720555_03093; GCA_000720555_04064; GCA_000720555_04065; GCA_000720555_04255; GCA_000720555_04256; GCA_000720555_04406; GCA_000720555_04408; GCA_000720555_04409; GCA_000720555_04410; GCA_000720555_06727; GCA_000720555_06728; GCA_000720555_06731
Mixed, incl. Universal stress protein family, and Peptidyl-glutamine methylation: GCA_000720555_00038; GCA_000720555_00317; GCA_000720555_00458; GCA_000720555_00459; GCA_000720555_00545; GCA_000720555_00546; GCA_000720555_01691; GCA_000720555_02240; GCA_000720555_02611; GCA_000720555_02913; GCA_000720555_03088; GCA_000720555_03092; GCA_000720555_03093; GCA_000720555_04064; GCA_000720555_04065; GCA_000720555_04255; GCA_000720555_04256; GCA_000720555_06727; GCA_000720555_06728; GCA_000720555_06731
Mixed, incl. Peptidyl-glutamine methylation, and mRNA surveillance pathway: GCA_000720555_00038; GCA_000720555_00317; GCA_000720555_00458; GCA_000720555_00459; GCA_000720555_01691; GCA_000720555_02240; GCA_000720555_02611; GCA_000720555_04064; GCA_000720555_04065; GCA_000720555_04255; GCA_000720555_04256; GCA_000720555_06727; GCA_000720555_06728; GCA_000720555_06731
Peptidyl-glutamine methylation, and mRNA surveillance pathway: GCA_000720555_00038; GCA_000720555_01691; GCA_000720555_02611; GCA_000720555_04064; GCA_000720555_04065; GCA_000720555_04256
Small Multidrug Resistance protein, and Amino acid permease: GCA_000720555_00545; GCA_000720555_00546; GCA_000720555_02913; GCA_000720555_03092; GCA_000720555_03093
Mixed, incl. Spore germination protein, and Bacterial regulatory protein, Fis family: GCA_000720555_00948; GCA_000720555_00951; GCA_000720555_04406; GCA_000720555_04408; GCA_000720555_04409; GCA_000720555_04410
Mixed, incl. Bacterial transcriptional regulator, and Organic anion transport: GCA_000720555_00267; GCA_000720555_00413; GCA_000720555_00414; GCA_000720555_00523; GCA_000720555_00650; GCA_000720555_00791; GCA_000720555_01202; GCA_000720555_01239; GCA_000720555_01537; GCA_000720555_01846; GCA_000720555_02058; GCA_000720555_02280; GCA_000720555_02353; GCA_000720555_02577; GCA_000720555_02849; GCA_000720555_02995; GCA_000720555_03270; GCA_000720555_03917; GCA_000720555_04383; GCA_000720555_04401; GCA_000720555_04618; GCA_000720555_04619; GCA_000720555_04620; GCA_000720555_05007; GCA_000720555_05008; GCA_000720555_05009; GCA_000720555_05010; GCA_000720555_05011; GCA_000720555_05727; GCA_000720555_05890; GCA_000720555_06113; GCA_000720555_06114; GCA_000720555_06203; GCA_000720555_06266; GCA_000720555_06421; GCA_000720555_06422; GCA_000720555_06423; GCA_000720555_06425; GCA_000720555_06426; GCA_000720555_06427; GCA_000720555_06428; GCA_000720555_06751; GCA_000720555_06752; GCA_000720555_06753; GCA_000720555_06754; GCA_000720555_06755; GCA_000720555_06756; GCA_000720555_06757; GCA_000720555_06758; GCA_000720555_06759; GCA_000720555_06760; GCA_000720555_06764; GCA_000720555_06788; GCA_000720555_06789; GCA_000720555_06790; GCA_000720555_06793; GCA_000720555_07149; GCA_000720555_07150
Mixed, incl. Bacterial transcriptional regulator, and Organic anion transport: GCA_000720555_00267; GCA_000720555_00413; GCA_000720555_00414; GCA_000720555_00523; GCA_000720555_00650; GCA_000720555_00791; GCA_000720555_01202; GCA_000720555_01239; GCA_000720555_01846; GCA_000720555_02058; GCA_000720555_02280; GCA_000720555_02353; GCA_000720555_02577; GCA_000720555_02849; GCA_000720555_02995; GCA_000720555_03270; GCA_000720555_04383; GCA_000720555_04401; GCA_000720555_04618; GCA_000720555_04619; GCA_000720555_04620; GCA_000720555_05007; GCA_000720555_05008; GCA_000720555_05009; GCA_000720555_05010; GCA_000720555_05011; GCA_000720555_05727; GCA_000720555_05890; GCA_000720555_06113; GCA_000720555_06114; GCA_000720555_06203; GCA_000720555_06751; GCA_000720555_06752; GCA_000720555_06753; GCA_000720555_06754; GCA_000720555_06755; GCA_000720555_06756; GCA_000720555_06757; GCA_000720555_06758; GCA_000720555_06759; GCA_000720555_06760; GCA_000720555_06764; GCA_000720555_06788; GCA_000720555_06789; GCA_000720555_06790; GCA_000720555_06793
Mixed, incl. Bacterial transcriptional regulator, and Thiol protease: GCA_000720555_00413; GCA_000720555_00414; GCA_000720555_00650; GCA_000720555_00791; GCA_000720555_01846; GCA_000720555_02058; GCA_000720555_02280; GCA_000720555_02577; GCA_000720555_02849; GCA_000720555_02995; GCA_000720555_03270; GCA_000720555_04383; GCA_000720555_04401; GCA_000720555_04618; GCA_000720555_04619; GCA_000720555_04620; GCA_000720555_05727; GCA_000720555_05890; GCA_000720555_06113; GCA_000720555_06114; GCA_000720555_06203; GCA_000720555_06751; GCA_000720555_06752; GCA_000720555_06753; GCA_000720555_06754; GCA_000720555_06755; GCA_000720555_06756; GCA_000720555_06757; GCA_000720555_06758; GCA_000720555_06759; GCA_000720555_06760; GCA_000720555_06764; GCA_000720555_06788; GCA_000720555_06789; GCA_000720555_06790; GCA_000720555_06793
Bacterial transcriptional regulator: GCA_000720555_00650; GCA_000720555_01846; GCA_000720555_02058; GCA_000720555_02280; GCA_000720555_02577; GCA_000720555_02849; GCA_000720555_02995; GCA_000720555_03270; GCA_000720555_04383; GCA_000720555_04401; GCA_000720555_05727; GCA_000720555_05890; GCA_000720555_06113; GCA_000720555_06114; GCA_000720555_06203; GCA_000720555_06764; GCA_000720555_06788; GCA_000720555_06789; GCA_000720555_06790; GCA_000720555_06793
Bacterial transcriptional regulator: GCA_000720555_00650; GCA_000720555_01846; GCA_000720555_02280; GCA_000720555_02849; GCA_000720555_02995; GCA_000720555_03270; GCA_000720555_04383; GCA_000720555_04401; GCA_000720555_05727; GCA_000720555_06203; GCA_000720555_06764
Bacterial transcriptional regulator: GCA_000720555_00650; GCA_000720555_02995; GCA_000720555_03270; GCA_000720555_05727; GCA_000720555_06764
Bacterial transcriptional regulator: GCA_000720555_01846; GCA_000720555_02849; GCA_000720555_04383; GCA_000720555_04401; GCA_000720555_06203
DNA condensation, and Helix_turn_helix isocitrate lyase regulation: GCA_000720555_02058; GCA_000720555_06788; GCA_000720555_06789; GCA_000720555_06790; GCA_000720555_06793
Mixed, incl. Thiol protease, and Sialic acid transport: GCA_000720555_00413; GCA_000720555_00414; GCA_000720555_00791; GCA_000720555_06751; GCA_000720555_06752; GCA_000720555_06753; GCA_000720555_06754; GCA_000720555_06755; GCA_000720555_06756; GCA_000720555_06757; GCA_000720555_06758; GCA_000720555_06759; GCA_000720555_06760
Mixed, incl. Thiol protease, and 5-oxoprolinase (ATP-hydrolyzing) activity: GCA_000720555_06751; GCA_000720555_06752; GCA_000720555_06753; GCA_000720555_06754; GCA_000720555_06755; GCA_000720555_06756; GCA_000720555_06757
Mixed, incl. Antibiotic biosynthesis monooxygenase, and Acetyltransferase (GNAT) domain: GCA_000720555_01239; GCA_000720555_05007; GCA_000720555_05008; GCA_000720555_05009; GCA_000720555_05010; GCA_000720555_05011
Mixed, incl. Protein serine kinase activity, and Forkhead associated domain: GCA_000720555_00352; GCA_000720555_00534; GCA_000720555_01293; GCA_000720555_01315; GCA_000720555_01316; GCA_000720555_01317; GCA_000720555_01491; GCA_000720555_01637; GCA_000720555_01638; GCA_000720555_02971; GCA_000720555_02973; GCA_000720555_02974; GCA_000720555_03089; GCA_000720555_03090; GCA_000720555_03191; GCA_000720555_03192; GCA_000720555_03193; GCA_000720555_03196; GCA_000720555_03235; GCA_000720555_03236; GCA_000720555_03556; GCA_000720555_03732; GCA_000720555_03918; GCA_000720555_04012; GCA_000720555_04013; GCA_000720555_04552; GCA_000720555_04846; GCA_000720555_04868; GCA_000720555_05006; GCA_000720555_05015; GCA_000720555_05016; GCA_000720555_05018; GCA_000720555_05149; GCA_000720555_05316; GCA_000720555_05494; GCA_000720555_05580; GCA_000720555_05581; GCA_000720555_05610; GCA_000720555_05611; GCA_000720555_05612; GCA_000720555_05758; GCA_000720555_06268; GCA_000720555_07008; GCA_000720555_07009; GCA_000720555_07010; GCA_000720555_07091; GCA_000720555_07140
Mixed, incl. Folic acid catabolic process, and D-serine metabolic process: GCA_000720555_01537; GCA_000720555_03917; GCA_000720555_06266; GCA_000720555_06421; GCA_000720555_06422; GCA_000720555_06423; GCA_000720555_06425; GCA_000720555_06426; GCA_000720555_06427; GCA_000720555_06428; GCA_000720555_07149; GCA_000720555_07150
Mixed, incl. D-serine metabolic process, and Aldonate transmembrane transport: GCA_000720555_06421; GCA_000720555_06422; GCA_000720555_06423; GCA_000720555_06425; GCA_000720555_06426
Mixed, incl. Protein serine kinase activity, and Forkhead associated domain: GCA_000720555_00352; GCA_000720555_00534; GCA_000720555_01293; GCA_000720555_01491; GCA_000720555_01637; GCA_000720555_01638; GCA_000720555_02971; GCA_000720555_02973; GCA_000720555_02974; GCA_000720555_03089; GCA_000720555_03090; GCA_000720555_03191; GCA_000720555_03192; GCA_000720555_03193; GCA_000720555_03196; GCA_000720555_03235; GCA_000720555_03236; GCA_000720555_03556; GCA_000720555_03732; GCA_000720555_03918; GCA_000720555_04012; GCA_000720555_04013; GCA_000720555_04552; GCA_000720555_04846; GCA_000720555_04868; GCA_000720555_05006; GCA_000720555_05149; GCA_000720555_05316; GCA_000720555_05494; GCA_000720555_05580; GCA_000720555_05581; GCA_000720555_05610; GCA_000720555_05611; GCA_000720555_05612; GCA_000720555_05758; GCA_000720555_06268; GCA_000720555_07008; GCA_000720555_07009; GCA_000720555_07010; GCA_000720555_07091; GCA_000720555_07140
Folic acid catabolic process, and Glutamate-cysteine ligase family 2(GCS2): GCA_000720555_01537; GCA_000720555_03917; GCA_000720555_06266; GCA_000720555_07149; GCA_000720555_07150
Mixed, incl. Mannosyltransferase activity, and Lipoprotein metabolic process: GCA_000720555_00861; GCA_000720555_00862; GCA_000720555_00863; GCA_000720555_00864; GCA_000720555_00865; GCA_000720555_00866
Mixed, incl. Protein serine kinase activity, and Forkhead associated domain: GCA_000720555_00352; GCA_000720555_00534; GCA_000720555_01637; GCA_000720555_01638; GCA_000720555_02971; GCA_000720555_02973; GCA_000720555_02974; GCA_000720555_03089; GCA_000720555_03090; GCA_000720555_03191; GCA_000720555_03192; GCA_000720555_03193; GCA_000720555_03196; GCA_000720555_03235; GCA_000720555_03236; GCA_000720555_03556; GCA_000720555_03732; GCA_000720555_03918; GCA_000720555_04012; GCA_000720555_04013; GCA_000720555_04552; GCA_000720555_04846; GCA_000720555_04868; GCA_000720555_05149; GCA_000720555_05316; GCA_000720555_05494; GCA_000720555_05580; GCA_000720555_05581; GCA_000720555_05758; GCA_000720555_06268; GCA_000720555_07008; GCA_000720555_07009; GCA_000720555_07010; GCA_000720555_07091; GCA_000720555_07140
